One subsystem of 699240.12 (emmamglass/Bacterial_Pathogens_GENRE_Database), a genome-scale metabolic model of Candidatus Lachnocurva vaginae: 5 reactions and 8 genes.
The model file names no subsystems; reactions are grouped by the subsystem or pathway that their identifiers have in BiGG, VMH, KEGG or MetaCyc, so a group may be only a fragment of its pathway.
Gene identifiers with a prefix, such as fva:FV113G1_10520, appear to be sequence matches in KEGG and can belong to other species.

- L-2-Aminoadipate + 2-Oxoglutarate <=> 2-Oxoadipate + L-Glutamate in the cytosol. 2-Aminoadipic Aminotransferase (EC 2.6.1.39), encoded by fva:FV113G1_10520 or clb:Clo1100_2190 or ttl:TtJL18_1669.
- N-acetyl-LL-2,6-diaminopimelate + 2-Oxoglutarate <=> L-2-Acetamido-6-oxopimelate + L-Glutamate in the cytosol. Acetyl-L,L-diaminopimelate aminotransferase (EC 2.6.1.-), encoded by stea:C0679_14595.
- UDP-N-acetylmuramoyl-L-alanyl-D-gamma-glutamyl-meso-2-6-diaminopimelate + ATP + Ala-Ala <=> ADP + Phosphate + H+ + UDP-N-acetylmuramoyl-L-alanyl-D-glutamyl-6-carboxy-L-lysyl-D-alanyl- D-alanine in the cytosol. UDP-N-acetylmuramoyl-L-alanyl-D-glutamyl-meso-2,6-diaminopimeloyl-D-alanyl-D-alanine synthetase (EC 6.3.2.10, 6.3.2.15), encoded by net:Neut_0908 or bhu:bhn_I2615 or halk:CUU95_12670.
- LL-2,6-Diaminopimelate <=> meso-2,6-Diaminopimelate in the cytosol. DAPE (EC 5.1.1.7), no gene assigned.
- meso-2,6-Diaminopimelate + H+ => CO2 + L-Lysine in the cytosol. DAP-decarboxylase (EC 4.1.1.20), encoded by cbol:CGC65_28790.

Genes: fva:FV113G1_10520, clb:Clo1100_2190, ttl:TtJL18_1669, cbol:CGC65_28790, stea:C0679_14595, net:Neut_0908, bhu:bhn_I2615, halk:CUU95_12670

Subsystem: Lysine biosynthesis